Organism: Cicer arietinum. Proteins placed by automatic annotation (unreviewed entries).

Sub-pathway: UDP-alpha-D-glucuronate from UDP-alpha-D-glucose
Step 1 of 1: UDP-glucose 6-dehydrogenase (EC 1.1.1.22). Genes: LOC101506476 (A0A1S2XK60), LOC101497812 (A0A1S2XKR5), LOC101506820 (A0A1S2XN51), LOC101490955 (A0A1S2YJ58)
  UDP-alpha-D-glucose + 2 NAD(+) + H2O = UDP-alpha-D-glucuronate + 2 NADH + 3 H(+) [RHEA:23596]

Pathway: UDP-alpha-D-glucuronate biosynthesis (nucleotide-sugar biosynthesis) in Cicer arietinum.
